Pathway: Quorum sensing - Burkholderia mallei NCTC 10247
KEGG pathway bmn02024
Organism: Burkholderia mallei NCTC 10247 (Prokaryotes > Bacteria > Betaproteobacteria > Burkholderia)
The steps and any description are KEGG's general ones. This genome's genes are matched to them by orthology.
Class: Cellular Processes > Cellular community - prokaryotes

Quorum sensing (QS) is a regulatory system that allows bacteria to share information about cell density and adjust gene expression accordingly. All QS bacteria produce and release chemical signal molecules called autoinducers (AIs) that increase in concentration as a function of cell density. The most commonly studied AIs belong to one of the following three categories: acylated homoserine lactones, also referred to as AI-1, used by Gram-negative bacteria; peptide signals, used by Gram-positive bacteria; and AI-2, used by both Gram-negative and Gram-positive bacteria. QS can be divided into at least 4 steps: production of AIs by the bacterial cell; release of AIs, either actively or passively, into the surrounding environment; recognition of AIs by specific receptors; and leading to changes in gene regulation once they exceed a threshold concentration. The processes controlled by QS include virulence, competence, conjugation, antibiotic production, motility, sporulation, and biofilm formation.

## Interactions and regulation (reference wiring, genes placed by orthology)
- bpsI is linked to bpsR via N-Octanoyl-L-homoserine lactone.
- bpsR induces expression of bpsI, bpmI and bmpR.
- bpsR acts indirectly on BMA10247_A0724 [zmpA] and BMA10247_A1961 [zmpB].
- bpmI is linked to bmpR via N-Hexanoyl-L-homoserine lactone.
- bmpR represses expression of bpsI, bpmI and bmpR.
- bmpR acts indirectly on BMA10247_A0724 [zmpA] and BMA10247_A1961 [zmpB].
- BMA10247_2143 [crp] induces expression of BMA10247_0075 [zur].

## Genes
- BMA10247_1038: hfq protein [K03666]
- hfq (BMA10247_1101): RNA chaperone Hfq [K03666]
- trpE (BMA10247_A1910): anthranilate synthase component I [K01657; EC 4.1.3.27]
- trpG (BMA10247_A1911): anthranilate synthase component II [K01658; EC 4.1.3.27]
- bpsI (BMA10247_A0960): autoinducer synthase BpsI [K13061; EC 2.3.1.184]
- rhlA-2 (BMA10247_A1423): rhamnosyltransferase I, subunit A [K18100; EC 2.4.1.-]
- rhlA-1 (BMA10247_A1995): rhamnosyltransferase I, subunit A [K18100; EC 2.4.1.-]
- rhlB-2 (BMA10247_A1421): rhamnosyltransferase I, subunit B [K18101; EC 2.4.1.-]
- rhlB-1 (BMA10247_A1993): rhamnosyltransferase I, subunit B [K18101; EC 2.4.1.-]
- BMA10247_A1419: rhamnosyltransferase family protein [K12990; EC 2.4.1.-]
- rhlC (BMA10247_A1990): rhamnosyltransferase II [K12990; EC 2.4.1.-]
- aroG (BMA10247_2220): 3-deoxy-7-phosphoheptulonate synthase [K01626; EC 2.5.1.54]
- BMA10247_A1341: 3-deoxy-7-phosphoheptulonate synthase [K01626; EC 2.5.1.54]
- BMA10247_3111: flagellar transcriptional activator FlhD [K02403]
- flhC (BMA10247_3112): flagellar transcriptional activator FlhC [K02402]
- kdpE (BMA10247_0371): DNA-binding response regulator KdpE [K07667]
- BMA10247_0501: ABC transporter, periplasmic substrate-binding protein [K02055]
- BMA10247_2308: putrescine-binding periplasmic protein [K02055]
- BMA10247_2331: bacterial extracellular solute-binding protein [K02055]
- BMA10247_A0482: spermidine/putrescine ABC transporter, periplasmic spermidine/putrescine-binding protein [K02055]
- BMA10247_A2082: putative ABC transporter, periplasmic substrate-binding protein [K02055]
- BMA10247_0497: ABC transporter, permease protein [K02053]
- BMA10247_0500: ABC transporter, permease protein [K02053]
- BMA10247_A2081: ABC transporter, permease protein [K02053]
- BMA10247_A2084: ABC transporter, permease protein [K02053]
- BMA10247_A0484: spermidine/putrescine ABC transporter, permease protein [K02054]
- BMA10247_0496: ABC transporter, ATP-binding protein [K02052]
- BMA10247_A0481: spermidine/putrescine ABC transporter, ATP-binding protein [K02052]
- BMA10247_A2083: ABC transporter, ATP-binding protein [K02052]
- BMA10247_0406: putative amino acid-binding protein [K01999]
- BMA10247_0907: putative transporter, periplasmic substrate-binding protein [K01999]
- BMA10247_1756: putative amino acid ABC transporter, periplasmic amino acid-binding protein [K01999]
- BMA10247_2714: putative branched-chain amino acid ABC transporter, periplasmic amino acid-binding protein [K01999]
- BMA10247_2962: putative amino acid ABC transporter, periplasmic amino acid-binding protein [K01999]
- BMA10247_2999: putative amino acid uptake ABC transporter, periplasmic amino acid-binding protein [K01999]
- BMA10247_3027: putative periplasmic substrate-binding protein [K01999]
- BMA10247_A1769: putative amino acid ABC transporter, periplasmic amino acid-binding protein [K01999]
- BMA10247_0720: ABC transporter, permease protein [K01997]
- BMA10247_2713: putative branched-chain amino acid ABC transporter, permease protein [K01997]
- BMA10247_2996: putative amino acid uptake ABC transporter, permease protein [K01997]
- BMA10247_3000: putative amino acid uptake ABC transporter, permease protein [K01997]
- BMA10247_0264: ABC transporter, hydrophobic amino acid uptake transporter (HAAT) family, permease protein [K01998]
- BMA10247_0721: ABC transporter, permease/ATP-binding protein [K01995, K01998]
- BMA10247_2712: putative branched-chain amino acid ABC transporter, permease protein [K01998]
- BMA10247_2997: putative amino acid uptake ABC transporter, permease protein [K01998]
- BMA10247_3001: ABC transporter, hydrophobic amino acid uptake transporter (HAAT) family, ATP-binding/permease protein [K01995, K01998]
- BMA10247_0265: ABC transporter, hydrophobic amino acid uptake transporter (HAAT) family, ATP-binding protein [K01995]
- BMA10247_2711: branched-chain amino acid ABC transporter, ATP-binding protein [K01995]
- BMA10247_2992: ABC transporter, hydrophobic amino acid uptake transporter (HAAT) family, ATP-binding protein [K01995]
- BMA10247_0266: ABC transporter, hydrophobic amino acid uptake transporter (HAAT) family, ATP-binding protein [K01996]
- BMA10247_0722: ABC transporter, ATP-binding protein [K01996]
- BMA10247_2993: branched-chain amino acid ABC transporter, ATP-binding protein [K01996]
- BMA10247_3002: ABC transporter, hydrophobic amino acid uptake transporter (HAAT) family, ATP-binding protein [K01996]
- bpsR (BMA10247_A0962): autoinducer-binding transcriptional regulator BpsR [K19666]
- bpmI (BMA10247_A0700): acyl-homoserine-lactone synthase BpmI [K20250; EC 2.3.1.184]
- bmpR (BMA10247_A0702): autoinducer-binding transcriptional regulator BmpR [K19731]
- BMA10247_A0724: thermolysin metallopeptidase [K20273]
- BMA10247_A1961: metallopeptidase domain protein [K20274]
- BMA10247_0119: AMP-binding enzyme domain protein [K01897; EC 6.2.1.3]
- fadD (BMA10247_1035): long-chain-fatty-acid--CoA ligase [K01897; EC 6.2.1.3]
- BMA10247_2143: putative transcriptional regulator [K10914]
- BMA10247_0075: transcriptional regulator, Fur family [K09823]
- ribA (BMA10247_A0959): GTP cyclohydrolase II [K01497; EC 3.5.4.25]
- toxB (BMA10247_A1205): GTP cyclohydrolase II [K01497; EC 3.5.4.25]
- BMA10247_A1206: WD domain protein [K20332]
- ribD (BMA10247_2013): riboflavin biosynthesis protein RibD [K11752; EC 3.5.4.26, 1.1.1.193]
- BMA10247_A1201: efflux transporter, RND family, MFP subunit [K18306]
- BMA10247_A1202: hydrophobe/amphiphile efflux family protein [K18307]
- oprB (BMA10247_0060): outer membrane efflux protein OprB [K18139]
- BMA10247_0749: RND efflux system, outer membrane lipoprotein, NodT family protein [K18139]
- BMA10247_0996: RND efflux system, outer membrane lipoprotein, NodT family [K18139]
- BMA10247_2674: RND efflux system, outer membrane lipoprotein, NodT family [K18139]
- BMA10247_A0168: efflux transporter, outer membrane factor (OMF) lipoprotein, NodT family [K18139]
- oprM (BMA10247_A1203): outer membrane efflux protein OprM [K18139]
- oppA (BMA10247_A0385): oligopeptide ABC transporter, periplasmic oligopeptide-binding protein [K15580]
- oppB (BMA10247_A0386): oligopeptide ABC transporter, permease protein OppB [K15581]
- oppC (BMA10247_A0387): oligopeptide ABC transporter, permease protein OppC [K15582]
- oppD (BMA10247_A0388): oligopeptide ABC transporter, ATP-binding protein OppD [K15583]
- oppF (BMA10247_A0389): oligopeptide ABC transporter, ATP-binding protein OppF [K10823]
- BMA10247_A1050: ABC transporter, periplasmic substrate-binding protein [K02035]
- BMA10247_A1065: bacterial extracellular solute-binding protein, family 5 [K02035]
- BMA10247_A1049: ABC transporter, permease protein [K02033]
- BMA10247_A1048: ABC transporter, permease protein [K02034]
- BMA10247_A1047: ABC transporter, ATP-binding protein [K02031]
- BMA10247_A1046: ABC transporter, ATP-binding protein [K02032]
- BMA10247_3550: inner membrane protein, 60 kDa [K03217]
- BMA10247_A1078: serine metalloprotease MrpA [K14645; EC 3.4.21.-]
- secE (BMA10247_3463): preprotein translocase, SecE subunit [K03073]
- secG (BMA10247_0411): preprotein translocase, SecG subunit [K03075]
- secY (BMA10247_3498): preprotein translocase, SecY subunit [K03076]
- yajC (BMA10247_2572): preprotein translocase, YajC subunit [K03210]
- secA (BMA10247_3242): preprotein translocase, SecA subunit [K03070; EC 7.4.2.8]
- ftsY (BMA10247_2922): signal recognition particle-docking protein FtsY [K03110]
- secB (BMA10247_2841): protein-export chaperone SecB [K03071]
- ffh (BMA10247_3268): signal recognition particle protein [K03106; EC 3.6.5.4]
- BMA10247_1027: phosphoesterase family protein [K01114; EC 3.1.4.3]
- plcN-2 (BMA10247_1743): non-hemolytic phospholipase C [K01114; EC 3.1.4.3]
- plcN (BMA10247_A0095): non-hemolytic phospholipase C [K01114; EC 3.1.4.3]
- BMA10247_A1368: phosphoesterase family protein [K01114; EC 3.1.4.3]
- BMA10247_A1822: phosphoesterase family protein [K01114; EC 3.1.4.3]

## Compounds on the reference map, across all species
Oxygen; Orthophosphate; Sulfate; Succinate semialdehyde; 4-Aminobutanoate; L-Noradrenaline; L-Adrenaline; L-Fucose; N-Butyryl-L-homoserine lactone; N-(3-Oxooctanoyl)homoserine lactone; N-Heptanoylhomoserine lactone; N-(3-Hydroxy-7-cis-tetradecenoyl)homoserine lactone; 2-Heptyl-3-hydroxy-quinolone; AI-2; 3',5'-Cyclic diGMP; CAI-1; N-Acyl-L-homoserine lactone; cis-11-Methyl-2-dodecenoic acid; 2-Heptyl-4(1H)-quinolone; N-(4-Coumaroyl)-L-homoserine lactone; (4S)-4-Hydroxy-5-phosphooxypentane-2,3-dione; N-(3-Hydroxybutanoyl)-L-homoserine lactone; N-Hexanoyl-L-homoserine lactone; N-(3-Oxohexanoyl)-L-homoserine lactone; N-Octanoyl-L-homoserine lactone; N-3-Hydroxyoctanoyl-L-homoserine lactone; N-3-Oxo-dodecanoyl-L-homoserine lactone; cis-2-Dodecenoic acid; AIP-1; CSP; CSP; Blp; SHP2; SHP3; cCF10; iCF10; cAD1; iAD1; ComX pheromone; PhrA pentapeptide; PhrC pentapeptide; PhrE pentapeptide; PhrF pentapeptide; PhrG pentapeptide; PhrH pentapeptide; PhrK pentapeptide; NprX peptide; PapR peptide; AIP-2; AIP-3; AIP-4; AgrD peptide; AgrD1 peptide; GBAP; R-THMF

## Related pathways
- Phenazine biosynthesis; Flagellar assembly
